One subsystem of EMBL GEMs Ktedonobacter racemifer DSM 44963 SOSP1 21, a genome-scale metabolic model of Ktedonobacter racemifer DSM 44963 SOSP1 21: 6 reactions and 3 genes.
The model file names no subsystems; reactions are grouped by the subsystem or pathway that their identifiers have in BiGG, VMH, KEGG or MetaCyc, so a group may be only a fragment of its pathway.

- H2O + Xylan (4 backbone units, 1 glcur side chain) <=> D-Glucuronate + Xylotetraose in the cytosol. Alpha-glucuronidase, de-branching xylan, no gene assigned.
- 3 H2O + Xylotetraose <=> 4 D-Xylose in the cytosol. Exo-xylosidase, encoded by WP_007909689.1 or WP_007914414.1.
- 2 H2O + Xylotriose <=> 3 D-Xylose in the cytosol. Exo-xylosidase, encoded by WP_007909689.1 or WP_007914414.1.
- H2O + Xylobiose <=> 2 D-Xylose in the cytosol. Exo-xylosidase, encoded by WP_007909689.1 or WP_007914414.1.
- H2O + Xylan (12 backbone units, 3 glcur side chain) => Xylan (4 backbone units, 1 glcur side chain) + Xylan (8 backbone units, 2 glcur side chain) in the extracellular space. Xylanase (endo-acting) (extracellular), encoded by WP_007903684.1.
- H2O + Xylan (8 backbone units, 2 glcur side chain) => 2 Xylan (4 backbone units, 1 glcur side chain) in the extracellular space. Xylanase (endo-acting) (extracellular), encoded by WP_007903684.1.

Subsystem: Xylan Metabolism